One subsystem of EMBL GEMs Thiocystis violascens DSM 198, a genome-scale metabolic model of Thiocystis violascens DSM 198: 26 reactions and 22 genes.
The model file names no subsystems; reactions are grouped by the subsystem or pathway that their identifiers have in BiGG, VMH, KEGG or MetaCyc, so a group may be only a fragment of its pathway.

- H2O + Two disacharide linked murein units, pentapeptide crosslinked tetrapeptide (A2pm->D-ala) (middle of chain) → Two linked disacharide pentapeptide and tetrapeptide murein units (uncrosslinked, middle of chain) in the periplasm. Murein D,D-endopeptidase (murein5px4p) (periplasm), encoded by WP_014777010.1 or WP_014778334.1 or WP_014778337.1.
- H2O + Three disacharide linked murein units (tetrapeptide crosslinked tetrapeptide (A2pm->D-ala) & tetrapeptide corsslinked tetrapeptide (A2pm->D-ala)) (middle of chain) → Three disacharide linked murein units (tetrapeptide crosslinked tetrapeptide (A2pm->D-ala), one uncrosslinked tetrapaptide) (middle of chain) in the periplasm. Murein D,D-endopeptidase (murein4px4px4p) (periplasm), encoded by WP_014777010.1 or WP_014778334.1 or WP_014778337.1.
- Three disacharide linked murein units (tetrapeptide crosslinked tetrapeptide (A2pm->D-ala), one uncrosslinked tetrapaptide) (middle of chain) → N-Acetyl-D-glucosamine(anhydrous)N-Acetylmuramyl-tetrapeptide + Two disacharide linked murein units, tetrapeptide corsslinked tetrapeptide (A2pm->D-ala) (middle of chain) in the periplasm. Murein lytic transglycosylase (murein4px4p4p) (periplasm), encoded by WP_014776748.1 or WP_014779648.1 or WP_014780186.1 or WP_014780355.1 or WP_014780716.1.
- N-Acetyl-D-glucosamine(anhydrous)N-Acetylmuramyl-tetrapeptide [periplasm] + H+ [periplasm] → N-Acetyl-D-glucosamine(anhydrous)N-Acetylmuramyl-tetrapeptide [cytosol] + H+ [cytosol]. GlcNAc-anhMurNAc tetrapeptide transport in via proton symport (periplasm), encoded by WP_014779824.1.
- N-Acetyl-D-glucosamine(anhydrous)N-Acetylmuramyl-tetrapeptide + H2O → L-alanine-D-glutamate-meso-2,6-diaminoheptanedioate-D-alanine + N-Acetyl-D-glucosamine(anhydrous)N-Acetylmuramic acid in the cytosol. N-Acetyl-D-glucosamine(anhydrous)N-Acetylmuramyl-tetrapeptide amidase, encoded by WP_014779389.1.
- L-alanine-D-glutamate-meso-2,6-diaminoheptanedioate-D-alanine + ATP + UDP-N-acetylmuramate → ADP + H+ + Phosphate + UDP-N-acetylmuramoyl-L-alanyl-D-gamma-glutamyl-meso-2,6-diaminopimelate-D-alanine in the cytosol. UDP-N-acetylmuramate:L-alanyl-gamma-D-glutamyl-meso-diaminopimelate-D-alanine ligase, encoded by WP_014779866.1.
- H2O + UDP-N-acetylmuramoyl-L-alanyl-D-gamma-glutamyl-meso-2,6-diaminopimelate-D-alanine → D-Alanine + UDP-N-acetylmuramoyl-L-alanyl-D-gamma-glutamyl-meso-2,6-diaminopimelate in the cytosol. UDP-N-acetylmuramoyl-L-alanyl-D-gamma-glutamyl-meso-2,6-diaminopimelate-D-alanine L,D-carboxypeptidase, no gene assigned.
- N-Acetyl-D-glucosamine(anhydrous)N-Acetylmuramic acid + H2O → N-Acetyl-D-glucosamine + 1,6-anhydrous-N-Acetylmuramate in the cytosol. N-Acetyl-D-glucosamine(anhydrous)N-Acetylmuramyl beta -1,4-N-acetylglucosaminidase, encoded by WP_014779451.1 or WP_014780655.1.
- N-Acetyl-D-glucosamine + ATP → N-Acetyl-D-glucosamine 6-phosphate + ADP + H+ in the cytosol. N-acetylglucosamine kinase (EC 2.7.1.59), no gene assigned.
- 1,6-anhydrous-N-Acetylmuramate + ATP + H2O → N-acetylmuramate 6-phosphate + ADP + H+ in the cytosol. 1,6-anhydrous-N-Acetylmuramate kinase, no gene assigned.
- N-Acetyl-D-glucosamine(anhydrous)N-Acetylmuramyl-tetrapeptide + H2O → N-Acetyl-D-glucosamine + 1,6-anhydrous-N-Acetylmuramyl-tetrapeptide in the cytosol. N-Acetyl-D-glucosamine(anhydrous)N-Acetylmuramyl-tetrapeptide beta -1,4-N-acetylglucosaminidase, encoded by WP_014779451.1 or WP_014780655.1.
- 1,6-anhydrous-N-Acetylmuramyl-tetrapeptide + H2O → L-alanine-D-glutamate-meso-2,6-diaminoheptanedioate-D-alanine + 1,6-anhydrous-N-Acetylmuramate in the cytosol. Anhydrous-N-Acetylmuramyl-tetrapeptide amidase, encoded by WP_014779389.1.
- H2O + Two disacharide linked murein units, tetrapeptide corsslinked tetrapeptide (A2pm->D-ala) (middle of chain) → Two linked disacharide tetrapeptide murein units (uncrosslinked, middle of chain) in the periplasm. Murein D,D-endopeptidase (murein4px4p) (periplasm), encoded by WP_014777010.1 or WP_014778334.1 or WP_014778337.1.
- Two linked disacharide tetrapeptide murein units (uncrosslinked, middle of chain) → 2 N-Acetyl-D-glucosamine(anhydrous)N-Acetylmuramyl-tetrapeptide in the periplasm. Murein lytic transglycosylase (murein4p4p) (periplasm), encoded by WP_014776748.1 or WP_014779648.1 or WP_014780186.1 or WP_014780355.1 or WP_014780716.1.
- H2O + Two disacharide linked murein units, tripeptide crosslinked tripeptide (A2pm->A2pm) (middle of chain) → Two linked disacharide tripeptide murein units (uncrosslinked, middle of chain) in the periplasm. Murein L,D-endopeptidase (murein3px3p) (periplasm), encoded by WP_014778053.1 or WP_014778311.1 or WP_014778587.1 or WP_014779138.1 or WP_014779305.1 or WP_014779427.1 or WP_041446954.1 or WP_041447631.1.
- Two linked disacharide tripeptide murein units (uncrosslinked, middle of chain) → 2 N-Acetyl-D-glucosamine(anhydrous)N-Acetylmuramyl-tripeptide in the periplasm. Murein lytic transglycosylase (murein3p3p) (periplasm), encoded by WP_014776748.1 or WP_014779648.1 or WP_014780186.1 or WP_014780355.1 or WP_014780716.1.
- N-Acetyl-D-glucosamine(anhydrous)N-Acetylmuramyl-tripeptide + H2O → L-alanine-D-glutamate-meso-2,6-diaminoheptanedioate + N-Acetyl-D-glucosamine(anhydrous)N-Acetylmuramic acid in the periplasm. N-Acetyl-D-glucosamine(anhydrous)N-Acetylmuramyl-tripeptide amidase (periplasm), encoded by WP_014780222.1.
- ATP [cytosol] + H2O [cytosol] + L-alanine-D-glutamate-meso-2,6-diaminoheptanedioate [periplasm] → L-alanine-D-glutamate-meso-2,6-diaminoheptanedioate [cytosol] + ADP [cytosol] + H+ [cytosol] + Phosphate [cytosol]. Tripeptide (LalaDgluMdap) transport via ABC system (periplasm), no gene assigned.
- L-alanine-D-glutamate-meso-2,6-diaminoheptanedioate + ATP + UDP-N-acetylmuramate → ADP + H+ + Phosphate + UDP-N-acetylmuramoyl-L-alanyl-D-gamma-glutamyl-meso-2,6-diaminopimelate in the cytosol. UDP-N-acetylmuramate:L-alanyl-gamma-D-glutamyl-meso-diaminopimelate ligase, encoded by WP_014779866.1.
- N-Acetyl-D-glucosamine(anhydrous)N-Acetylmuramic acid [periplasm] + H+ [periplasm] → N-Acetyl-D-glucosamine(anhydrous)N-Acetylmuramic acid [cytosol] + H+ [cytosol]. GlcNAc-anhMurNAc transport in via proton symport (periplasm), encoded by WP_014779824.1.
- N-Acetyl-D-glucosamine(anhydrous)N-Acetylmuramyl-tripeptide [periplasm] + H+ [periplasm] → N-Acetyl-D-glucosamine(anhydrous)N-Acetylmuramyl-tripeptide [cytosol] + H+ [cytosol]. GlcNAc-anhMurNAc tripeptide transport in via proton symport (periplasm), encoded by WP_014779824.1.
- N-Acetyl-D-glucosamine(anhydrous)N-Acetylmuramyl-tripeptide + H2O → L-alanine-D-glutamate-meso-2,6-diaminoheptanedioate + N-Acetyl-D-glucosamine(anhydrous)N-Acetylmuramic acid in the cytosol. N-Acetyl-D-glucosamine(anhydrous)N-Acetylmuramyl-tripeptide amidase, encoded by WP_014779389.1.
- N-Acetyl-D-glucosamine(anhydrous)N-Acetylmuramyl-tripeptide + H2O → N-Acetyl-D-glucosamine + 1,6-anhydrous-N-Acetylmuramyl-tripeptide in the cytosol. N-Acetyl-D-glucosamine(anhydrous)N-Acetylmuramyl-tripeptide beta -1,4-N-acetylglucosaminidase, encoded by WP_014779451.1 or WP_014780655.1.
- 1,6-anhydrous-N-Acetylmuramyl-tripeptide + H2O → L-alanine-D-glutamate-meso-2,6-diaminoheptanedioate + 1,6-anhydrous-N-Acetylmuramate in the cytosol. Anhydrous-N-Acetylmuramyl-tripeptide amidase, encoded by WP_014779389.1.
- H2O + Two disacharide linked murein units, pentapeptide corsslinked tripeptide (A2pm->A2pm) (middle of chain) → Two linked disacharide pentapeptide and tripeptide murein units (uncrosslinked, middle of chain) in the periplasm. Murein L,D-endopeptidase (murein5px3p) (periplasm), encoded by WP_014778053.1 or WP_014778311.1 or WP_014778587.1 or WP_014779138.1 or WP_014779305.1 or WP_014779427.1 or WP_041446954.1 or WP_041447631.1.
- Two linked disacharide tetrapeptide and tripeptide murein units (uncrosslinked, middle of chain) → N-Acetyl-D-glucosamine(anhydrous)N-Acetylmuramyl-tripeptide + N-Acetyl-D-glucosamine(anhydrous)N-Acetylmuramyl-tetrapeptide in the periplasm. Murein lytic transglycosylase (murein4p3p) (periplasm), encoded by WP_014776748.1 or WP_014779648.1 or WP_014780186.1 or WP_014780355.1 or WP_014780716.1.

Genes: WP_014779389.1, WP_014780222.1, WP_014779451.1, WP_014780655.1, WP_014779824.1, WP_014777010.1, WP_014778334.1, WP_014778337.1, WP_014778053.1, WP_014778311.1, WP_014778587.1, WP_014779138.1, WP_014779305.1, WP_014779427.1, WP_041446954.1, WP_041447631.1, WP_014776748.1, WP_014779648.1, WP_014780186.1, WP_014780355.1, WP_014780716.1, WP_014779866.1

Subsystem: Murein Recycling